L-tryptophan biosynthesis in Hydromonas duriensis

Class: Amino-acid biosynthesis. Proteins placed by automatic annotation (unreviewed entries).

Sub-pathway: L-tryptophan from chorismate
Step 1 of 5: anthranilate synthase (EC 4.1.3.27). Genes: trpE (DFR44_101101, A0A4R6YBS3)
  chorismate + L-glutamine = anthranilate + pyruvate + L-glutamate + H(+) [RHEA:21732]
Step 2 of 5: anthranilate phosphoribosyltransferase (EC 2.4.2.18). Genes: trpD (DFR44_10199, A0A4R6YBR3)
  N-(5-phospho-beta-D-ribosyl)anthranilate + diphosphate = 5-phospho-alpha-D-ribose 1-diphosphate + anthranilate [RHEA:11768]
Step 3 of 5: phosphoribosylanthranilate isomerase (EC 5.3.1.24). Genes: trpF (DFR44_10786, A0A4R6Y8V4)
  N-(5-phospho-beta-D-ribosyl)anthranilate = 1-(2-carboxyphenylamino)-1-deoxy-D-ribulose 5-phosphate [RHEA:21540]
Step 4 of 5: indole-3-glycerol-phosphate synthase (EC 4.1.1.48). Genes: trpC (DFR44_10198, A0A4R6YBV4)
  1-(2-carboxyphenylamino)-1-deoxy-D-ribulose 5-phosphate + H(+) = (1S,2R)-1-C-(indol-3-yl)glycerol 3-phosphate + CO2 + H2O [RHEA:23476]
Step 5 of 5: tryptophan synthase (EC 4.2.1.20). Genes: trpA (DFR44_12027, A0A4R6Y2I0), trpB (DFR44_10787, A0A4V3DJY0)
  (1S,2R)-1-C-(indol-3-yl)glycerol 3-phosphate + L-serine = D-glyceraldehyde 3-phosphate + L-tryptophan + H2O [RHEA:10532]
